S-adenosylmethioninamine biosynthesis in Leptomonas seymouri

Class: Amine and polyamine biosynthesis. Proteins placed by automatic annotation (unreviewed entries).

Sub-pathway: S-adenosylmethioninamine from S-adenosyl-L-methionine
Step 1 of 1: adenosylmethionine decarboxylase (EC 4.1.1.50). Genes: ABL78_3891 (A0A0N0P5Z0)
  S-adenosyl-L-methionine + H(+) = S-adenosyl 3-(methylsulfanyl)propylamine + CO2 [RHEA:15981]

Not placed at a step:
Other members. Genes: ABL78_3890 (A0A0N1PCH0)
